Vesicle trafficking > anterograde trafficking > vesicle tethering > TRAPP-I tethering complex
Chenopodium quinoa, MapMan bin assignment (MapMan store resource 546)

Identifier: 22.1.3.1
Parent bin: Vesicle trafficking > anterograde trafficking > vesicle tethering
Child terms with annotated genes: Vesicle trafficking > anterograde trafficking > vesicle tethering > TRAPP-I tethering complex > component TRAPPC1/BET5 (2); Vesicle trafficking > anterograde trafficking > vesicle tethering > TRAPP-I tethering complex > component TRAPPC3/BET3 (3); Vesicle trafficking > anterograde trafficking > vesicle tethering > TRAPP-I tethering complex > component TRAPPC4/TRS23 (2); Vesicle trafficking > anterograde trafficking > vesicle tethering > TRAPP-I tethering complex > component TRAPPC5/TRS31 (2); Vesicle trafficking > anterograde trafficking > vesicle tethering > TRAPP-I tethering complex > component TRAPPC6/TRS33 (2)

Vesicle trafficking > anterograde trafficking > vesicle tethering > TRAPP-I tethering complex > component TRAPPC1/BET5 (2):
aur62013718-ra aur62004123-ra

Vesicle trafficking > anterograde trafficking > vesicle tethering > TRAPP-I tethering complex > component TRAPPC3/BET3 (3):
- aur62030012-ra
- aur62007507-ra
- aur62039960-ra

Vesicle trafficking > anterograde trafficking > vesicle tethering > TRAPP-I tethering complex > component TRAPPC4/TRS23 (2):
aur62006779-ra, aur62000434-ra

Vesicle trafficking > anterograde trafficking > vesicle tethering > TRAPP-I tethering complex > component TRAPPC5/TRS31 (2):
aur62022430-ra, aur62039306-ra

Vesicle trafficking > anterograde trafficking > vesicle tethering > TRAPP-I tethering complex > component TRAPPC6/TRS33 (2):
aur62000928-ra aur62005042-ra
